Organism: Oryza sativa ssp. japonica
Source: MapMan bin assignment (PLAZA 5.0)

Genes assigned to this bin (1):
- LOC4329668 (protein MAINTENANCE OF PSII UNDER HIGH LIGHT 1)

MapMan bin: Photosynthesis > photophosphorylation > photosystem II > repair and reassembly cycle > photoprotective factor (MPH1)
Identifier: 1.1.1.4.5
Parent bin: Photosynthesis > photophosphorylation > photosystem II > repair and reassembly cycle
